Organism: Alkaliphilus metalliredigens QYMF, genome GCF_000016985.1 (Clostridia); 7 of 11 orthologous groups of one pathway present.

- Cdd, Cytidine deaminase (COG0295; EC 3.5.4.5): AMET_RS14890 (WP_012064134.1, 133 aa)
- SsnA, Cytosine deaminase (COG0402; EC 3.5.4.1): AMET_RS22850 (WP_012065531.1, 445 aa)
- Upp, Uracil phosphoribosyltransferase (COG0035; EC 2.4.2.9): AMET_RS01740 (WP_011971477.1, 209 aa)
- PyrR, Uracil phosphoribosyltransferase (COG2065; EC 2.4.2.9): AMET_RS13805 (WP_012063916.1, 182 aa)
- Udk, Uridine kinase (COG0572; EC 2.7.1.48): AMET_RS12210 (WP_012063601.1, 208 aa), AMET_RS17905 (WP_157047288.1, 558 aa)
- DeoA, Thymidine phosphorylase (COG0213; EC 2.4.2.4): AMET_RS12485 (WP_041720771.1, 441 aa)
- Tdk, Thymidine kinase (COG1435; EC 2.7.1.21): AMET_RS01670 (WP_041721303.1, 191 aa)
Not found in this genome: NrdB (COG0208), NrdA (COG0209), Udp (COG2820), URH1 (COG1957)

Pathway or system: Pyrimidine salvage.
